EMBL GEMs Methyloceanibacter marginalis R 67177: Vitamins and Cofactor Biosynthesis
Organism: Methyloceanibacter marginalis R 67177
6 reactions and 4 genes.
The model file names no subsystems; reactions are grouped by the subsystem or pathway that their identifiers have in BiGG, VMH, KEGG or MetaCyc, so a group may be only a fragment of its pathway.

1. Hydroxymethylpyrimidine kinase (CTP)
   4-Amino-5-hydroxymethyl-2-methylpyrimidine + CTP → 4-Amino-2-methyl-5-phosphomethylpyrimidine + CDP + H+  (cytosol)
   Genes: WP_069623061.1

2. Hydroxymethylpyrimidine kinase (UTP)
   4-Amino-5-hydroxymethyl-2-methylpyrimidine + UTP → 4-Amino-2-methyl-5-phosphomethylpyrimidine + H+ + UDP  (cytosol)
   Genes: WP_069623061.1

3. Hydroxymethylpyrimidine kinase (GTP)
   4-Amino-5-hydroxymethyl-2-methylpyrimidine + GTP → 4-Amino-2-methyl-5-phosphomethylpyrimidine + GDP + H+  (cytosol)
   Genes: WP_069623061.1

4. Phosphopantothenate-cysteine ligase, EC 6.3.2.5
   D-4'-Phosphopantothenate + CTP + L-Cysteine → N-((R)-4-Phosphopantothenoyl)-L-cysteine + CDP + H+ + Phosphate  (cytosol)
   Genes: WP_069625102.1

5. Oxygen Independent coproporphyrinogen-III oxidase
   2 S-Adenosyl-L-methionine + Coproporphyrinogen III + 2 NADPH + 2 Ferredoxin (oxidized form 4:2) → 2 CO2 + 2 5'-Deoxyadenosine + 2 H+ + 2 L-Methionine + 2 NADP+ + Protoporphyrinogen IX + 2 Ferredoxin (reduced form 4:2)  (cytosol)
   Genes: WP_069624035.1

6. 2C-methyl-D-erythritol 2,4 cyclodiphosphate dehydratase
   2-C-methyl-D-erythritol 2,4-cyclodiphosphate + H+ + Ferredoxin (reduced form 4:2) → 1-hydroxy-2-methyl-2-(E)-butenyl 4-diphosphate + H2O + Ferredoxin (oxidized form 4:2)  (cytosol)
   Genes: WP_069624903.1